Organism: Manihot esculenta
Source: CassavaCyc table of unknown date (computationally predicted pathway/genome database)

Reactions in order:
1. 1,2-dihydroxy-5-(methylsulfanyl)pent-1-en-3-one + dioxygen => H+ + 3-(methylsulfanyl)propanoate + formate + carbon monoxide (EC 1.13.11.53)
   enzyme: 1,2-dihydroxy-5-(methylthio)pent-1-en-3-one:oxygen oxidoreductase (formate- and CO-forming), encoded by Manes.03G173300, Manes.03G173600, Manes.15G032800

Genes (3): Manes.03G173300, Manes.03G173600, Manes.15G032800

Pathway name: 3-methylthiopropanoate biosynthesis

Identifier: PWY-5389
Synonyms: methylthiopropionate biosynthesis
Pathway class: Sulfur-Containing Secondary Compound Biosynthesis
Evidence in the reference record: computational

Summary (from the reference record of this pathway):
General Background 3-Methylthiopropionate is produced by several routes: (i) catabolism of methionine [PMID 479166], (ii) demethylation of dimethylsulfoniopropionate in bacteria [PMID 8899985] or (iii) a shunt route of the methylthiopropionate biosynthesis. In the latter route, represented here, 1,2-dihydroxy-3-keto-5-methylthiopentene is oxidized to formate and 3-methylthioproprionate. The purpose of this shunt route, also known as the off-pathway reaction of methionine salvage, is yet unknown; it has been postulated that it might provide a mechanism for regulating methionine levels in vivo [PMID 11371200]. This Pathway in Plants: In plants, the production of 3-methylthiopropionate remains uncertain. Indeed, this compound is cytotoxic to plant cells and has been reported in leaves of cassava infected by Xanthomonas campestris as a blight-inducing toxin. and is produced by phytopathogens and by soil-organisms for which it is described as an antimicrobial substance that also affects the growth of plant seedlings [PMID 12715879]. Key Notes on the plant Enzymes: The enzyme responsible for the formation of 3-S-methylmercaptopropionate is acireductone dioxygenase. This enzyme has been found in a number of species and has been shown to be involved in the catalysis of two reactions: the Fe2+-dependent conversion of 1,2-dihydroxy-5-(methylthio)pent-1-en-3-one into 2-oxo-4-methylthiobutanoate (EC 1.13.11.53) and the Ni2+-dependent conversion of the same substrate into 3-S-methylmercaptopropionate (EC 1.13.11.54) [PMID 16989860]. This enzyme has been characterized for Klebsiella pneumoniae (see acireductone dioxygenase [Ni(II)-requiring]) and in rice. The latter was shown to catalyze mostly the Fe2+-acireductone dioxygenase step. Indeed, this enzyme appears to have a preference for Fe2+ rather than Ni2+ suggesting it might be involved mostly in the methionine salvage I (bacteria and plants) rather than the shunt pathway producing the cytotoxic compound 3-S-methylthiopropionate [PMID 16297065].
